DTTP biosynthesis in Arthrobacter globiformis NBRC 12137

Class: Pyrimidine metabolism. Proteins placed by automatic annotation (unreviewed entries).

Member: thymidylate synthase (EC 2.1.1.45). Genes: thyA (ARGLB_078_00860, H0QQ06)
  dUMP + (6R)-5,10-methylene-5,6,7,8-tetrahydrofolate = 7,8-dihydrofolate + dTMP [RHEA:12104]
